Carbohydrate-active enzymes of one genome, by CAZy family (locus or protein name [GenBank protein]).
Glycoside Hydrolases (GH) in 54 proteins; GlycosylTransferases (GT) in 61 proteins; Carbohydrate Esterases (CE) in 1 proteins; Auxiliary Activitys (AA) in 2 proteins; Carbohydrate-Binding Modules (CBM) in 5 proteins

GH3 (1): β-glucosidase (SPBC1683.04) [CAB91166.1]
GH5 (3): SPAC12B10.11 (Exg2) [CAA94701.1]; endo-β-1,6-glucanase (Exg1;SPBC1105.05) [CAB50968.1]; endo-β-1,6-glucanase (Exg3;SPBC2D10.05) [CAK8729445.1]
GH13 (7): SPAC27E2.01 [CAB11675.1]; SPAC4A8.01 (Meu30) [CAK8726960.1]; SPAC23D3.14c (Aah2) [CAA91249.1]; cell-wall active enzyme (Aah3;SPCC63.02c) [CAB40006.1]; SPCC757.12 (Aah1) [NP_587687.1]; SPCC11E10.09c (SPCC188.01C) [CAB57851.1]; SPBC1683.07 (Mal1) [CAB91169.1]
GH13+GH13 (1): SPBC16A3.13 (Meu7;Aah4) [CAA16864.1]
GH13+GT5 (4): SPAC23D3.15 (Mok11) [CAB90796.2]; α-1,3-glucan synthase (Mok12;Pi011;SPBC32H8.13C) [CAK8728821.1]; α-1,3-glucan synthase (Mok13;SPBC16D10.05) [BAA76559.1]; α-1,3-/α-1,4-glucan synthase (Ags1;Mok1;SPCC1281.01;SPCC338.01C;SPCC17A7.01) [AAC31430.1]
GH15 (2): SPAC4H3.03c [CAA93342.1]; SPBC14C8.05c (Meu17) [CAA18423.1]
GH16 (3): SPAC17G6.11C [CAB16222.1]; SPAC23H3.11C [CAB16237.1]; SPAC21B10.07 [CAB57923.1]
GH17 (1): SPAC26H5.08C (Bgl2) [CAK8727624.1]
GH18 (1): SPAPB1E7.04c [CAC36921.1]
GH27 (1): α-galactosidase (Mel1;SPAC869.07c) [CAB60017.1]
GH31 (4): SPAC30D11.01c (SPAC56F8.01) [CAA91887.2]; α-glucosidase II (Gsl2; SPAC1002.03c) [CAB65603.1]; SPAC1039.11c (SPAC922.02c) [CAB63549.1]; α-glucosidase (Agl1;Agl;SPAPB24D3.10c) [CAC36906.1]
GH32 (2): invertase (Inv1;SPCC191.11) [CAD44470.1]; SPAC8E11.01c (SPAC959.01) [NP_594168.2]
GH37 (1): neutral trehalase (Ntp1;SPBC660.07) [CAA11904.1]
GH38 (1): α-mannosidase (weak activity) (Ams1; SpAms1; Mns2; SPAC513.05) (ER) [CAB58728.1]
GH47 (2): lectin (Mnl1;Htm1;EDEM;SPAC23A1.04c) (ER) [CAA16978.2]; α-mannosidase (Mns1;SPAC2E1P5.01c;SPAPB1E7.13c) [NP_594139.2]
GH63 (1): SPAC6G10.09 (Gls1) [CAB11295.1]
GH71 (2): endo-α-1,3-glucanase (Agn1; SPAC14C4.09) [CAK9839189.1]; endo-α-1,3-glucanase (Agn2; SPBC646.06c) [AAT84065.1]
GH72 (2): β-1,3-glucanosyltransferase (Gas5;SPAC11E3.13C) [CAB11192.1]; β-1,3-glucanosyltransferase (Gas4;SPBC342.03) [CAB46773.1]
GH72+CBM43 (2): β-1,3-glucanosyltransferase (Gas2;SPBC29A10.08) [CAK8729266.1]; β-1,3-glucanosyltransferase (Gas1;SPAC19B12.02c) [CAC00550.1]
GH76 (4): SPAC3C7.05c [CAB16736.1]; SPCC970.02 [CAA20695.1]; SPBC1198.06c [CAK8728285.1]; SPBC1198.07c [CAK8728286.1]
GH81 (1): endo-β-1,3-glucanase (Eng2; SpEng2; SPAC23D3.10c) [CAA91245.1]
GH81+CBM52+CBM52+CBM52 (1): endo-β-1,3-glucanase (Eng1; SpEng1; SPAC821.09) [CAK8726285.1]
GH125 (1): SPAC12B10.16c (Mug157) [CAA94706.1]
GH128 (1): SPAC13G6.10c [CAA91103.1]
GH132 (3): SPAC1002.13c (Psu1) [CAB65613.1]; SPBC2G2.17c [CAA17897.1]; SPCC18.01c (Adg3) [CAA20837.2]
GHnc (2): SPAC1705.03c (Ecm33) [CAK8726527.1]; SPCC1223.12c (Meu10) [CAA20881.1]
GT1+GT1 (1): SPAC5D6.06c (Alg14) & SPAC56E4.02c (Alg13) [CAB10854.1]
GT2 (4): chitin synthase 1 (Chs1;SPAC13G6.12C;SPAC24B11.01C) [CAK8725963.1]; dolichol-phosphate mannosyltransferase (Dpm1;SPAC31G5.16C) [CAK8727166.1]; SPBC56F2.10c (Alg5) [CAA18889.1]; chitin synthase 2 (Chs2;SPBC1709.01;SPBC1734.17) [CAA21311.1]
GT4 (3): SPBC11B10.01 (Alg2;Pi010;SPBC32H8.14) [BAA21387.2]; UDP-GlcNAc: phosphatidylinositol N-acetylglucosaminyltransferase (Gpi3;SPBC3D6.07) [NP_595519.1]; GDP-Man: Man3GlcNAc2-PP-dolichol/Man4GlcNAc2-PP-dolichol α-1,2-mannosyltransferase (Alg11;Gmd3;SPCC330.08) [CAA20913.1]
GT5 (1): α-1,4-glucan synthase (Mok14;SPCC63.04) [BAA76560.1]
GT8 (3): α-1,3-galactosyltransferase (Gct1; Otg1; SPAC5H10.12c) [CAA89962.1]; α-1,3-galactosyltransferase (Gct2; Otg2; SPBC4C3.08) [CAA16830.1]; α-1,3-galactosyltransferase (Gct3; Otg3; SPBC4C3.09) [CAK8729516.1]
GT15 (6): SPBC19C7.12c [CAK8729388.1]; SPBC32H8.08c (pi016) [CAC37498.1]; SPBC16H5.09c [CAK8729151.1]; SPBC1773.08c [CAA21913.1]; SPAC959.04c (fragment) [CAB93011.1]; SPCC777.07 [CAA20711.1]
GT20 (5): α,α-trehalose-phosphate synthase (Tps1;SPAC328.03) [CAB95998.1]; trehalose-6P phosphatase (Tpp1;SPAC19G12.16c) [CAB10126.1]; SPAC22F8.05 [CAB52715.1]; SPACUNK4.16c (SPAC2E11.16c) [CAA20146.1]; SPAC3G6.09c (Tps2) [CAB16285.1]
GT22 (4): SPCC16A11.06c (Gpi10) [CAB53078.1]; SPAC1834.05 (Alg9) [CAB75773.1]; SPBC1734.12c (Alg12) [CAK8728642.1]; SPAC4G8.12c (Smp3) [CAA91213.1]
GT24 (1): UDP-Glc: glycoprotein α-glucosyltransferase (Gpt1;SPBPJ4664.06) [CAK8728490.1]
GT31 (1): [galactomannan] α-1,2-galactoside β-1,3-galactosyltransferase (Pvg3; SPBC1921.06c) [CAB58972.1]
GT32 (4): SPAC17G8.11C [CAK8726880.1]; SPAC2F3.01 [CAK8727536.1]; SPCC4F11.04c [CAB55770.1]; α-1,6-mannosyltransferase (Och1;SPAC1006.05c) [CAD24818.1]
GT33 (1): SPAC23C4.14 (Alg1) [CAB16885.2]
GT34 (7): α-1,2-galactosyltransferase (Gma12; SPCC736.04C) [CAA19268.1]; SPBC8D2.17 (Gmh4;pi048) [BAA21428.1]; UDP-Gal: α-1,2-galactosyltransferase (Gmh3; SPAC22E12.06C) [CAK8728012.1]; α-1,2-galactosyltransferase (Gmh1; SPAC5H10.11) [CAK8725949.1]; α-1,2-galactosyltransferase (Gmh2; SPAC5H10.13C) [CAA89963.1]; SPAC637.06 (Gmh5) [CAA22585.1]; α-1,2-galactosyltransferase (Gmh6; SPBC1289.13c) [CAB38693.1]
GT39 (3): protein O-mannosyltransferase (Ogm4;Oma4;SPBC16C6.09) [CAA16916.1]; protein O-mannosyltransferase (Ogm1;Oma1;SPAC22A12.07C) [CAB16577.1]; protein O-mannosyltransferase (Ogm2;Oma2;SPAPB1E7.09) [CAC36926.1]
GT48 (4): 1,3-β-glucan synthase (Bgs4;Orb11;Cwg1;SPCC1840.02c) [CAA20125.1]; 1,3-β-glucan synthase (Bgs2;Meu21;Pgs2;SPAC24C9.07c) [CAB11264.2]; 1,3-β-glucan synthase (Bgs1;Cps1;Drc1;SPBC19G7.05c) [BAA11369.1]; 1,3-β-glucan synthase (Bgs3;SPAC19B12.03) [CAK8727943.1]
GT50 (1): SPBC13E7.05 (Gpi14) [CAK8729480.1]
GT57 (2): SPBC342.01C (Alg6;SPBC3F6.06C) [CAA17695.1]; SPAC17C9.07 (Alg8) [CAA97353.1]
GT58 (1): Dol-P-Man: Man5GlcNAc2-PP-Dol α-1,3-mannosyltransferase (Alg3;Cps11;SPAC7D4.06C) [CAB16723.2]
GT59 (1): SPAC56F8.06c (Alg10) [CAA93577.1]
GT62 (2): SPAC4F10.10c [CAK8727929.1]; SPBC1734.04 (SPBC337.20) [CAK8728634.1]
GT66 (1): oligosaccharyltransferase (Stt3;SPBC1271.02) [CAA22192.1]
GT76 (1): SPAC18B11.05 (Gpi18;Pig-V) [CAA90590.1]
CE4 (1): chitin deacetylase (Cda1;SPAC19G12.03) [CAK8727585.1]
AA1 (1): SPAC1F7.08 (Fio1) [CAK8727665.1]
AA6 (1): SPAC3C7.14c (Obr1) [NP_593615.1]
CBM1+CBM1 (1): SPAC2E1P3.05c [CAK8727133.1]
CBM48 (1): SPCC1919.03c [CAA22634.1]

The entry described above is Schizosaccharomyces pombe 972h-.